Pathway: Base excision repair - Burkholderia dolosa
KEGG pathway bdl03410
Organism: Burkholderia dolosa (Prokaryotes > Bacteria > Betaproteobacteria > Burkholderia)
Projected from a reference pathway through KEGG orthologs, so not all of it need apply to this organism.
Class: Genetic Information Processing > Replication and repair

## Genes
  nth (AK34_778): endonuclease III [K10773; EC 3.2.2.-, 4.2.99.18]
  ung (AK34_2619): uracil-DNA glycosylase [K03648; EC 3.2.2.27]
  mutY (AK34_307): A/G-specific adenine glycosylase [K03575; EC 3.2.2.31]
  AK34_331: DNA-3-methyladenine glycosylase family protein [K03652; EC 3.2.2.21]
  mutM (AK34_306): DNA-formamidopyrimidine glycosylase [K10563; EC 3.2.2.23, 4.2.99.18]
  AK34_1027: hhH-GPD superbase excision DNA repair family protein [K01247; EC 3.2.2.21]
  AK34_3092: hhH-GPD superbase excision DNA repair family protein [K01247; EC 3.2.2.21]
  AK34_4891: helix-turn-helix domain protein [K13529; EC 3.2.2.21]
  AK34_2909: methyladenine glycosylase family protein [K01246; EC 3.2.2.20]
  AK34_1064: uracil-DNA glycosylase, 4 family protein [K21929; EC 3.2.2.27]
  AK34_5511: uracil-DNA glycosylase, 4 family protein [K21929; EC 3.2.2.27]
  xth (AK34_3143): exodeoxyribonuclease III [K01142; EC 3.1.11.2]
  xth (AK34_962): exodeoxyribonuclease III [K01142; EC 3.1.11.2]
  polA (AK34_4547): DNA polymerase I [K02335; EC 2.7.7.7]
  recJ (AK34_991): single-stranded-DNA-specific exonuclease RecJ [K07462; EC 3.1.-.-]
  ligA (AK34_1082): DNA ligase, NAD-dependent [K01972; EC 6.5.1.2]
